IMP biosynthesis via de novo pathway in Acinetobacter amyesii

Class: Purine metabolism. Proteins placed by automatic annotation (unreviewed entries).

Sub-pathway: IMP from 5-formamido-1-(5-phospho-D-ribosyl)imidazole-4-carboxamide
Step 1 of 1: IMP cyclohydrolase (EC 3.5.4.10); phosphoribosylaminoimidazolecarboxamide formyltransferase (EC 2.1.2.3). Genes: purH (B1202_01390, A0A1T1H771)
  IMP + H2O = 5-formamido-1-(5-phospho-D-ribosyl)imidazole-4-carboxamide [RHEA:18445]
  (6R)-10-formyltetrahydrofolate + 5-amino-1-(5-phospho-beta-D-ribosyl)imidazole-4-carboxamide = 5-formamido-1-(5-phospho-D-ribosyl)imidazole-4-carboxamide + (6S)-5,6,7,8-tetrahydrofolate [RHEA:22192]

Sub-pathway: N(1)-(5-phospho-D-ribosyl)glycinamide from 5-phospho-alpha-D-ribose 1-diphosphate
Step 1 of 2: amidophosphoribosyltransferase (EC 2.4.2.14). Genes: purF (B1202_01940, A0A1T1H6D6)
  5-phospho-beta-D-ribosylamine + L-glutamate + diphosphate = 5-phospho-alpha-D-ribose 1-diphosphate + L-glutamine + H2O [RHEA:14905]
Step 2 of 2: phosphoribosylamine--glycine ligase (EC 6.3.4.13). Genes: purD (B1202_01395, A0A1T1H7M8)
  5-phospho-beta-D-ribosylamine + glycine + ATP = N(1)-(5-phospho-beta-D-ribosyl)glycinamide + ADP + phosphate + H(+) [RHEA:17453]

Sub-pathway: N(2)-formyl-N(1)-(5-phospho-D-ribosyl)glycinamide from N(1)-(5-phospho-D-ribosyl)glycinamide (10-formyl THF route)
Step 1 of 1: phosphoribosylglycinamide formyltransferase 1 (EC 2.1.2.2). Genes: purN (B1202_09640, A0A1T1GYM3)
  N(1)-(5-phospho-beta-D-ribosyl)glycinamide + (6R)-10-formyltetrahydrofolate = N(2)-formyl-N(1)-(5-phospho-beta-D-ribosyl)glycinamide + (6S)-5,6,7,8-tetrahydrofolate + H(+) [RHEA:15053]

Sub-pathway: N(2)-formyl-N(1)-(5-phospho-D-ribosyl)glycinamide from N(1)-(5-phospho-D-ribosyl)glycinamide (formate route)
Step 1 of 1: phosphoribosylglycinamide formyltransferase 2 (EC 6.3.1.21). Genes: purT (B1202_02790, A0A1T1H6V4)
  N(1)-(5-phospho-beta-D-ribosyl)glycinamide + formate + ATP = N(2)-formyl-N(1)-(5-phospho-beta-D-ribosyl)glycinamide + ADP + phosphate + H(+) [RHEA:24829]

Sub-pathway: 5-amino-1-(5-phospho-D-ribosyl)imidazole from N(2)-formyl-N(1)-(5-phospho-D-ribosyl)glycinamide
Step 1 of 2: phosphoribosylformylglycinamidine synthase (EC 6.3.5.3). Genes: purL (B1202_09530, A0A1T1GYM2)
  N(2)-formyl-N(1)-(5-phospho-beta-D-ribosyl)glycinamide + L-glutamine + ATP + H2O = 2-formamido-N(1)-(5-O-phospho-beta-D-ribosyl)acetamidine + L-glutamate + ADP + phosphate + H(+) [RHEA:17129]
Step 2 of 2: phosphoribosylformylglycinamidine cyclo-ligase (EC 6.3.3.1). Genes: purM (B1202_09635, A0A1T1GYV0)
  2-formamido-N(1)-(5-O-phospho-beta-D-ribosyl)acetamidine + ATP = 5-amino-1-(5-phospho-beta-D-ribosyl)imidazole + ADP + phosphate + H(+) [RHEA:23032]

Sub-pathway: 5-amino-1-(5-phospho-D-ribosyl)imidazole-4-carboxylate from 5-amino-1-(5-phospho-D-ribosyl)imidazole (N5-CAIR route)
Step 1 of 2: 5-(carboxyamino)imidazole ribonucleotide synthase (EC 6.3.4.18). Genes: purK (B1202_05315, A0A1T1H5B3)
  5-amino-1-(5-phospho-beta-D-ribosyl)imidazole + hydrogencarbonate + ATP = 5-carboxyamino-1-(5-phospho-D-ribosyl)imidazole + ADP + phosphate + 2 H(+) [RHEA:19317]
Step 2 of 2: 5-(carboxyamino)imidazole ribonucleotide mutase (EC 5.4.99.18). Genes: purE (B1202_05310, A0A1T1H596)
  5-carboxyamino-1-(5-phospho-D-ribosyl)imidazole + H(+) = 5-amino-1-(5-phospho-D-ribosyl)imidazole-4-carboxylate [RHEA:13193]

Sub-pathway: 5-amino-1-(5-phospho-D-ribosyl)imidazole-4-carboxamide from 5-amino-1-(5-phospho-D-ribosyl)imidazole-4-carboxylate
Step 1 of 2: phosphoribosylaminoimidazolesuccinocarboxamide synthase (EC 6.3.2.6). Genes: purC (B1202_10945, A0A1T1GWH0)
  5-amino-1-(5-phospho-D-ribosyl)imidazole-4-carboxylate + L-aspartate + ATP = (2S)-2-[5-amino-1-(5-phospho-beta-D-ribosyl)imidazole-4-carboxamido]succinate + ADP + phosphate + 2 H(+) [RHEA:22628]
Step 2 of 2: adenylosuccinate lyase (EC 4.3.2.2). Genes: B1202_08720 (A0A1T1GY36)
  N(6)-(1,2-dicarboxyethyl)-AMP = fumarate + AMP [RHEA:16853]
  (2S)-2-[5-amino-1-(5-phospho-beta-D-ribosyl)imidazole-4-carboxamido]succinate = 5-amino-1-(5-phospho-beta-D-ribosyl)imidazole-4-carboxamide + fumarate [RHEA:23920]

Sub-pathway: formate from 10-formyl-5,6,7,8-tetrahydrofolate
Step 1 of 1: formyltetrahydrofolate deformylase (EC 3.5.1.10). Genes: purU (B1202_06080, A0A1T1H3X5)
  (6R)-10-formyltetrahydrofolate + H2O = (6S)-5,6,7,8-tetrahydrofolate + formate + H(+) [RHEA:19833]
